# Chromatin organisation > histone modifications > histone deacetylation > HD1 histone deacetylase family > class-I histone deacetylase

Organism: Arabidopsis thaliana
Source: MapMan bin assignment (Mercator4 X4, Ensembl Plants 39)

Genes assigned to this bin (4):
- HD1 (histone deacetylase 1)
- hda10 (histone deacetylase 10)
- hda17 (histone deacetylase 17)
- HDA7 (histone deacetylase7)

Identifier: 12.3.2.1.1
Parent bin: Chromatin organisation > histone modifications > histone deacetylation > HD1 histone deacetylase family
